A KEGG organism pathway
Organism: Pseudomonas phoenicis 1P02AnB
Derived from the reference map by orthology, which does not show that the pathway is active here.
Only part of this genome's gene assignments is listed here.

Reactions
* Pyruvate + Thiamin diphosphate => 2-(alpha-Hydroxyethyl)thiamine diphosphate. Pyruvate + Thiamin diphosphate <=> 2-(alpha-Hydroxyethyl)thiamine diphosphate + CO2 (R00014, EC 1.2.4.1). Catalysed by pyruvate dehydrogenase E1 component: aceE (AA0Z93_05520).
* 2-(alpha-Hydroxyethyl)thiamine diphosphate + Enzyme N6-(lipoyl)lysine <=> [Dihydrolipoyllysine-residue acetyltransferase] S-acetyldihydrolipoyllysine + Thiamin diphosphate (R03270, EC 1.2.4.1). Catalysed by pyruvate dehydrogenase E1 component: aceE.
* Enzyme N6-(dihydrolipoyl)lysine <=> Enzyme N6-(lipoyl)lysine. Enzyme N6-(dihydrolipoyl)lysine + NAD+ <=> Enzyme N6-(lipoyl)lysine + NADH + H+ (R07618, EC 1.8.1.4). Catalysed by dihydrolipoyl dehydrogenase: lpdA (AA0Z93_01445), lpdA (AA0Z93_16230).
* Phosphoenolpyruvate => Oxaloacetate. Orthophosphate + Oxaloacetate <=> H2O + Phosphoenolpyruvate + CO2 (R00345, EC 4.1.1.31). Catalysed by phosphoenolpyruvate carboxylase: ppc (AA0Z93_13285).
* Acetyl-CoA <=> Acetyl phosphate. Acetyl-CoA + Orthophosphate <=> CoA + Acetyl phosphate (R00230, EC 2.3.1.8). Catalysed by phosphate acetyltransferase: pta (AA0Z93_11160).
* Phosphoenolpyruvate => Pyruvate. ATP + Pyruvate <=> ADP + Phosphoenolpyruvate (R00200, EC 2.7.1.40). Catalysed by pyruvate kinase: pyk (AA0Z93_00860), pyk (AA0Z93_12825).
* Acetate <=> Acetyl adenylate. ATP + Acetate <=> Diphosphate + Acetyl adenylate (R00316, EC 6.2.1.1). Catalysed by acetyl-CoA synthetase: acs (AA0Z93_01610).
* Acetyl adenylate <=> Acetyl-CoA. Acetyl adenylate + CoA <=> AMP + Acetyl-CoA (R00236, EC 6.2.1.1). Catalysed by acetyl-CoA synthetase: acs.
* Acetyl-CoA => Malonyl-CoA. ATP + Acetyl-CoA + HCO3- <=> ADP + Orthophosphate + Malonyl-CoA (R00742, EC 6.4.1.2). Catalysed by acetyl-CoA carboxylase, biotin carboxylase subunit: accC (AA0Z93_10165); acetyl-CoA carboxylase carboxyl transferase subunit beta: accD (AA0Z93_15880).
* Phosphoenolpyruvate => Pyruvate. Nucleoside triphosphate + Pyruvate <=> NDP + Phosphoenolpyruvate (R02320, EC 2.7.1.40). Catalysed by pyruvate kinase: pyk.
* (R)-S-Lactoylglutathione <=> Methylglyoxal. (R)-S-Lactoylglutathione <=> Glutathione + Methylglyoxal (R02530, EC 4.4.1.5). Catalysed by lactoylglutathione lyase: gloA (AA0Z93_19875).

Name of this pathway: Pyruvate metabolism - Pseudomonas phoenicis 1P02AnB
KEGG pathway pphz00620
Class: Metabolism > Carbohydrate metabolism
